Organism: Oryza sativa Japonica Group
Source: MapMan bin assignment (MapMan store resource 541)

Subgroup 1 (3):
LOC4329546, LOC4343013, LOC4326479

Glycohydrolase (1):
LOC4334754

MapMan bin: Protein modification > ADP-ribosylation
Identifier: 18.5
Parent bin: Protein modification
Child terms with annotated genes: Protein modification > ADP-ribosylation > protein ADP-ribosyltransferase (PARP) (3); Protein modification > ADP-ribosylation > poly(ADP-ribose) glycohydrolase (PARG) (1)
